Siroheme biosynthesis in Mycobacterium longobardum

Class: Porphyrin-containing compound metabolism. Proteins placed by automatic annotation (unreviewed entries).

Sub-pathway: sirohydrochlorin from precorrin-2
Step 1 of 1: precorrin-2 dehydrogenase (EC 1.3.1.76). Genes: AWC16_21750 (A0A1X1Y8M3)
  precorrin-2 + NAD(+) = sirohydrochlorin + NADH + 2 H(+) [RHEA:15613]
